A KEGG organism pathway
Organism: Tunturiibacter psychrotolerans (Prokaryotes > Bacteria > Acidobacteriota > Tunturiibacter)
Derived from the reference map by orthology, which does not show that the pathway is active here.
Only part of this genome's gene assignments is listed here.

Reactions
* dTDP-glucose => dTDP-4-oxo-6-deoxy-D-glucose. dTDP-glucose <=> dTDP-4-oxo-6-deoxy-D-glucose + H2O (R06513, EC 4.2.1.46). Catalysed by dTDP-glucose 4,6-dehydratase: RBB77_18850.

This pathway is Biosynthesis of vancomycin group antibiotics - Tunturiibacter psychrotolerans.
KEGG pathway tpsc01055
Class: Metabolism > Metabolism of terpenoids and polyketides
